# ABC transporters - Thiomicrolovo zhangzhouensis
KEGG pathway tzh02010
Organism: Thiomicrolovo zhangzhouensis (Prokaryotes > Bacteria > Campylobacterota > Thiomicrolovo)
Projected from a reference pathway through KEGG orthologs, so not all of it need apply to this organism.
Only part of this genome's gene assignments is listed here.
Class: Environmental Information Processing > Membrane transport

[Interactions and regulation (reference wiring, genes placed by orthology)]
  Orthophosphate is linked to the complex of pstA + pstC + pstS (relation type not given).
  Nitrate/Nitrite/Cyanate is linked to ntrB (relation type not given).
  Molybdate is linked to modA (relation type not given).
  Lipopolysaccharide is linked to lptB (relation type not given).
  Phospholipid is linked to WCX18_10475 [mlaE] (relation type not given).
  Cobalt ion is linked to WCX18_06890 [cbiQ] (relation type not given).
  Nickel is linked to WCX18_06890 [cbiQ] (relation type not given).

[Genes]
  WCX18_06890: hypothetical protein [K02008]
  modA (WCX18_09035): molybdate transport system substrate-binding protein [K02020]
  pstC (WCX18_09840): phosphate transport system permease protein [K02037]
  pstA (WCX18_09835): phosphate transport system permease protein [K02038]
  pstS (WCX18_09860): phosphate transport system substrate-binding protein [K02040]
  WCX18_10475: MlaE family lipid ABC transporter permease subunit [K02066]
  lptB (WCX18_04920): lipopolysaccharide export system ATP-binding protein [K06861; EC 7.5.2.5]
  WCX18_11150: ABC transporter ATP-binding protein [K11085; EC 7.5.2.6]
  WCX18_07115: type I secretion system permease/ATPase [K12541]
  ntrB (WCX18_03550): nitrate/nitrite transport system permease protein [K15577]
